Pinene, camphor and geraniol degradation - Antarcticirhabdus aurantiaca
KEGG pathway jav00907
Organism: Antarcticirhabdus aurantiaca (Prokaryotes > Bacteria > Alphaproteobacteria > Antarcticirhabdus)
Projected from a reference pathway through KEGG orthologs, so not all of it need apply to this organism.
Class: Metabolism > Metabolism of terpenoids and polyketides

Reactions
3-Hydroxy-3-(4-methylpent-3-en-1-yl)glutaryl-CoA => 7-Methyl-3-oxo-6-octenoyl-CoA. 3-Hydroxy-3-(4-methylpent-3-en-1-yl)glutaryl-CoA <=> 7-Methyl-3-oxo-6-octenoyl-CoA + Acetate (R08090, EC 4.1.3.4). Catalysed by hydroxymethylglutaryl-CoA lyase: OXU80_28020.
(2E)-5-Methylhexa-2,4-dienoyl-CoA => 3-Hydroxy-5-methylhex-4-enoyl-CoA. (2E)-5-Methylhexa-2,4-dienoyl-CoA + H2O <=> 3-Hydroxy-5-methylhex-4-enoyl-CoA (R08093, EC 4.2.1.17). Catalysed by enoyl-CoA hydratase: OXU80_15585; 3-hydroxyacyl-CoA dehydrogenase / enoyl-CoA hydratase / 3-hydroxybutyryl-CoA epimerase: OXU80_06215, OXU80_18285.
3-Hydroxy-5-methylhex-4-enoyl-CoA => 5-Methyl-3-oxo-4-hexenoyl-CoA. 3-Hydroxy-5-methylhex-4-enoyl-CoA + NAD+ <=> 5-Methyl-3-oxo-4-hexenoyl-CoA + NADH + H+ (R08094, EC 1.1.1.35). Catalysed by 3-hydroxyacyl-CoA dehydrogenase / enoyl-CoA hydratase / 3-hydroxybutyryl-CoA epimerase: OXU80_06215, OXU80_18285.
cis-2-Methyl-5-isopropylhexa-2,5-dienoyl-CoA => 3-Hydroxy-2,6-dimethyl-5-methylene-heptanoyl-CoA. cis-2-Methyl-5-isopropylhexa-2,5-dienoyl-CoA + H2O <=> 3-Hydroxy-2,6-dimethyl-5-methylene-heptanoyl-CoA (R06411, EC 4.2.1.17). Catalysed by enoyl-CoA hydratase: OXU80_15585; 3-hydroxyacyl-CoA dehydrogenase / enoyl-CoA hydratase / 3-hydroxybutyryl-CoA epimerase: OXU80_06215, OXU80_18285.
trans-2-Methyl-5-isopropylhexa-2,5-dienoyl-CoA => 3-Hydroxy-2,6-dimethyl-5-methylene-heptanoyl-CoA. trans-2-Methyl-5-isopropylhexa-2,5-dienoyl-CoA + H2O <=> 3-Hydroxy-2,6-dimethyl-5-methylene-heptanoyl-CoA (R06412, EC 4.2.1.17). Catalysed by enoyl-CoA hydratase: OXU80_15585; 3-hydroxyacyl-CoA dehydrogenase / enoyl-CoA hydratase / 3-hydroxybutyryl-CoA epimerase: OXU80_06215, OXU80_18285.
